IMP biosynthesis via de novo pathway in Botrimarina mediterranea

Class: Purine metabolism. Proteins placed by automatic annotation (unreviewed entries).

Sub-pathway: 5-amino-1-(5-phospho-D-ribosyl)imidazole from N(2)-formyl-N(1)-(5-phospho-D-ribosyl)glycinamide
Step 1 of 2: phosphoribosylformylglycinamidine synthase (EC 6.3.5.3). Genes: purL (Spa11_13280, A0A518K5S4)
  N(2)-formyl-N(1)-(5-phospho-beta-D-ribosyl)glycinamide + L-glutamine + ATP + H2O = 2-formamido-N(1)-(5-O-phospho-beta-D-ribosyl)acetamidine + L-glutamate + ADP + phosphate + H(+) [RHEA:17129]
Step 2 of 2: phosphoribosylformylglycinamidine cyclo-ligase (EC 6.3.3.1). Genes: purM (Spa11_08470, A0A518K4E4)
  2-formamido-N(1)-(5-O-phospho-beta-D-ribosyl)acetamidine + ATP = 5-amino-1-(5-phospho-beta-D-ribosyl)imidazole + ADP + phosphate + H(+) [RHEA:23032]

Sub-pathway: 5-amino-1-(5-phospho-D-ribosyl)imidazole-4-carboxylate from 5-amino-1-(5-phospho-D-ribosyl)imidazole (N5-CAIR route)
Step 1 of 2: 5-(carboxyamino)imidazole ribonucleotide synthase (EC 6.3.4.18). Genes: purK (Spa11_45430, A0A518KEW2)
  5-amino-1-(5-phospho-beta-D-ribosyl)imidazole + hydrogencarbonate + ATP = 5-carboxyamino-1-(5-phospho-D-ribosyl)imidazole + ADP + phosphate + 2 H(+) [RHEA:19317]
Step 2 of 2: 5-(carboxyamino)imidazole ribonucleotide mutase (EC 5.4.99.18). Genes: purE_2 (Spa11_45420, A0A518KEV5)
  5-carboxyamino-1-(5-phospho-D-ribosyl)imidazole + H(+) = 5-amino-1-(5-phospho-D-ribosyl)imidazole-4-carboxylate [RHEA:13193]

Sub-pathway: 5-amino-1-(5-phospho-D-ribosyl)imidazole-4-carboxamide from 5-amino-1-(5-phospho-D-ribosyl)imidazole-4-carboxylate
Step 1 of 2: phosphoribosylaminoimidazolesuccinocarboxamide synthase (EC 6.3.2.6). Genes: purC (Spa11_41270, A0A518KDN0)
  5-amino-1-(5-phospho-D-ribosyl)imidazole-4-carboxylate + L-aspartate + ATP = (2S)-2-[5-amino-1-(5-phospho-beta-D-ribosyl)imidazole-4-carboxamido]succinate + ADP + phosphate + 2 H(+) [RHEA:22628]
Step 2 of 2: adenylosuccinate lyase (EC 4.3.2.2). Genes: purB (Spa11_22460, A0A518K8F3)
  N(6)-(1,2-dicarboxyethyl)-AMP = fumarate + AMP [RHEA:16853]
  (2S)-2-[5-amino-1-(5-phospho-beta-D-ribosyl)imidazole-4-carboxamido]succinate = 5-amino-1-(5-phospho-beta-D-ribosyl)imidazole-4-carboxamide + fumarate [RHEA:23920]

Sub-pathway: IMP from 5-formamido-1-(5-phospho-D-ribosyl)imidazole-4-carboxamide
Step 1 of 1: IMP cyclohydrolase (EC 3.5.4.10); phosphoribosylaminoimidazolecarboxamide formyltransferase (EC 2.1.2.3). Genes: purH (Spa11_02180, A0A518K2L2)
  IMP + H2O = 5-formamido-1-(5-phospho-D-ribosyl)imidazole-4-carboxamide [RHEA:18445]
  (6R)-10-formyltetrahydrofolate + 5-amino-1-(5-phospho-beta-D-ribosyl)imidazole-4-carboxamide = 5-formamido-1-(5-phospho-D-ribosyl)imidazole-4-carboxamide + (6S)-5,6,7,8-tetrahydrofolate [RHEA:22192]

Sub-pathway: N(1)-(5-phospho-D-ribosyl)glycinamide from 5-phospho-alpha-D-ribose 1-diphosphate
Step 1 of 2: amidophosphoribosyltransferase (EC 2.4.2.14). Genes: purF (Spa11_39050, A0A518KD21)
  5-phospho-beta-D-ribosylamine + L-glutamate + diphosphate = 5-phospho-alpha-D-ribose 1-diphosphate + L-glutamine + H2O [RHEA:14905]
Step 2 of 2: phosphoribosylamine--glycine ligase (EC 6.3.4.13). Genes: purD (Spa11_30700, A0A518KAP6)
  5-phospho-beta-D-ribosylamine + glycine + ATP = N(1)-(5-phospho-beta-D-ribosyl)glycinamide + ADP + phosphate + H(+) [RHEA:17453]
